Organism: Fusarium albosuccineum. Proteins placed by automatic annotation (unreviewed entries).

Other members. Genes: FALBO_1991 (A0A8H4PH75)

Pathway: 7,8-dihydroneopterin triphosphate biosynthesis (cofactor biosynthesis) in Fusarium albosuccineum.
